Protein modification > phosphorylation > CMGC protein kinase superfamily > CDK protein kinase families > protein kinase (CDKG)
Triticum dicoccoides, MapMan bin assignment (PLAZA 5.0)

Identifier: 18.4.3.1.7
Parent bin: Protein modification > phosphorylation > CMGC protein kinase superfamily > CDK protein kinase families

Genes assigned to this bin (4):
LOC119323126 LOC119317025 TRIDC2AG050100 LOC119364696
